Organism: Anoxybacillus thermarum. Proteins placed by automatic annotation (unreviewed entries).

Member: glucose-1-phosphate adenylyltransferase (EC 2.7.7.27). Genes: glgC (LH47_01727, A0A0D0RXU7)
  alpha-D-glucose 1-phosphate + ATP + H(+) = ADP-alpha-D-glucose + diphosphate [RHEA:12120]
Member: starch synthase (EC 2.4.1.21). Genes: glgA (LH47_01729, A0A0D0RR53)
  [(1->4)-alpha-D-glucosyl](n) + ADP-alpha-D-glucose = [(1->4)-alpha-D-glucosyl](n+1) + ADP + H(+) [RHEA:18189]
Other members. Genes: glgB (LH47_01726, A0A0D0QXH0)

Pathway: glycogen biosynthesis (glycan biosynthesis) in Anoxybacillus thermarum.
